Phospholipid metabolism in Liquorilactobacillus ghanensis DSM 18630

Class: Lipid metabolism. Proteins placed by automatic annotation (unreviewed entries).

Member: acyl phosphate:glycerol-3-phosphate acyltransferase (EC 2.3.1.275). Genes: plsY (FC89_GL001571, A0A0R1VYQ5)
  an acyl phosphate + sn-glycerol 3-phosphate = a 1-acyl-sn-glycero-3-phosphate + phosphate [RHEA:34075]
Member: phosphate acyltransferase (EC 2.3.1.274). Genes: plsX (FC89_GL000081, A0A0R1VPF0)
  a fatty acyl-[ACP] + phosphate = an acyl phosphate + holo-[ACP] [RHEA:42292]
